Organism: Parvularcula bermudensis HTCC2503. Proteins placed by automatic annotation (unreviewed entries).

Sub-pathway: S-methyl-5-thio-alpha-D-ribose 1-phosphate from S-methyl-5'-thioadenosine (phosphorylase route)
Step 1 of 1: S-methyl-5'-thioadenosine phosphorylase (EC 2.4.2.28). Genes: mtnP (PB2503_10639, E0TH89)
  S-methyl-5'-thioadenosine + phosphate = 5-(methylsulfanyl)-alpha-D-ribose 1-phosphate + adenine [RHEA:11852]

Not placed at a step:
Other members. Genes: PB2503_09979 (E0TEG2)

Pathway: L-methionine biosynthesis via salvage pathway (amino-acid biosynthesis) in Parvularcula bermudensis HTCC2503.
